Lipid metabolism > glycerolipid metabolism > phosphatidylglycerol biosynthesis > CDP-diacylglycerol synthase
Spirodela polyrhiza, MapMan bin assignment (MapMan store resource 545)

Identifier: 5.2.7.1
Parent bin: Lipid metabolism > glycerolipid metabolism > phosphatidylglycerol biosynthesis

Genes assigned to this bin (2):
- spipo2g0035400
- spipo16g0012300
